Pyrimidine metabolism in Mus pahari
Subsystem of 10093 (GEMsforTrophicLevels), a genome-scale metabolic model of Mus pahari. It holds 78 reactions and 75 genes.

reaction | equation | compartment | EC | gene rule | PMID
HMR_4030 | ADP + CTP <=> ATP + CDP | mitochondria | 2.7.4.6 | Nme6 [MGP_PahariEiJ_G0015588] or MGP_PahariEiJ_G0018101 or MGP_PahariEiJ_G0018102 or MGP_PahariEiJ_G0018103 or Nme5 [MGP_PahariEiJ_G0018825] or Nme3 [MGP_PahariEiJ_G0023532] or Nme4 [MGP_PahariEiJ_G0023589] or Nme7 [MGP_PahariEiJ_G0028033] | 132087
HMR_4670 | ADP + dCTP <=> ATP + dCDP | cytosol | 2.7.4.6 | Nme6 [MGP_PahariEiJ_G0015588] or MGP_PahariEiJ_G0018101 or MGP_PahariEiJ_G0018102 or MGP_PahariEiJ_G0018103 or Nme5 [MGP_PahariEiJ_G0018825] or Nme3 [MGP_PahariEiJ_G0023532] or Nme4 [MGP_PahariEiJ_G0023589] or Nme7 [MGP_PahariEiJ_G0028033] | 11768308, 2546816, 2832402
HMR_4512 | ADP + dCDP <=> ATP + dCMP | cytosol | 2.7.4.14 | Cmpk1 [MGP_PahariEiJ_G0028636] | 10462544, 11912132
HMR_4510 | dCMP + H2O => deoxycytidine + Pi | cytosol | 3.1.3.5 | Nt5e [MGP_PahariEiJ_G0015373] or Acp3 [MGP_PahariEiJ_G0015467] or Nt5m [MGP_PahariEiJ_G0017576] or Nt5c3b [MGP_PahariEiJ_G0018302] or Nt5c [MGP_PahariEiJ_G0018536] or Nt5c3a [MGP_PahariEiJ_G0022175] or Rbak [MGP_PahariEiJ_G0024543] or Nt5c1a [MGP_PahariEiJ_G0028763] or LOC110324394 [MGP_PahariEiJ_G0029368] | 11690631, 17405878, 6284244, 7999131
HMR_4513 | ATP + deoxycytidine => ADP + dCMP + H+ | cytosol | 2.7.1.74 | Dck [MGP_PahariEiJ_G0017157] | 12036920, 1657002, 213049, 8399394, 9342341, 9593124
HMR_4514 | deoxycytidine + H2O => deoxyuridine + NH3 | cytosol | 3.5.4.14 | Aicda [MGP_PahariEiJ_G0022579] or Cda [MGP_PahariEiJ_G0029021] | -
HMR_6623 | deoxyuridine + dGTP => dGDP + dUMP + H+ | cytosol | 2.7.1.21 | Tk1 [MGP_PahariEiJ_G0018598] | 11812127
HMR_4642 | dUMP + H2O => deoxyuridine + Pi | cytosol | 3.1.3.- | Nt5m [MGP_PahariEiJ_G0017576] or Nt5c [MGP_PahariEiJ_G0018536] | -
HMR_4644 | 5,10-methylene-THF + dUMP <=> dihydrofolate + dTMP | cytosol | 2.1.1.45 | MGP_PahariEiJ_G0021822 | 15375535, 15992031, 34155, 3567221, 8621617
HMR_4056 | dTMP + H2O => Pi + thymidine | cytosol | 3.1.3.5, 3.1.3.35 | Nt5e [MGP_PahariEiJ_G0015373] or Acp3 [MGP_PahariEiJ_G0015467] or Nt5m [MGP_PahariEiJ_G0017576] or Nt5c3b [MGP_PahariEiJ_G0018302] or Nt5c [MGP_PahariEiJ_G0018536] or Nt5c3a [MGP_PahariEiJ_G0022175] or Rbak [MGP_PahariEiJ_G0024543] or Nt5c1a [MGP_PahariEiJ_G0028763] or LOC110324394 [MGP_PahariEiJ_G0029368] | 14235544, 15262124, 15990964
HMR_4485 | 2-deoxy-D-ribose-1-phosphate + thymine <=> Pi + thymidine | cytosol | 2.4.2.1, 2.4.2.4 | Tymp [MGP_PahariEiJ_G0020170] or Pnp [MGP_PahariEiJ_G0030234] | 15262124, 15990964
HMR_4637 | ADP + dTDP <=> ATP + dTMP | cytosol | 2.7.4.12, 2.7.4.9 | Dtymk [MGP_PahariEiJ_G0027699] | 8845311
HMR_4675 | ATP + dUDP => ADP + dUTP | mitochondria | 2.7.4.6 | Nme6 [MGP_PahariEiJ_G0015588] or MGP_PahariEiJ_G0018101 or MGP_PahariEiJ_G0018102 or MGP_PahariEiJ_G0018103 or Nme5 [MGP_PahariEiJ_G0018825] or Nme3 [MGP_PahariEiJ_G0023532] or Nme4 [MGP_PahariEiJ_G0023589] or Nme7 [MGP_PahariEiJ_G0028033] | 132087
HMR_4643 | dUTP + H2O => dUMP + H+ + PPi | mitochondria | 3.6.1.23, 3.6.1.19 | Dut [MGP_PahariEiJ_G0025671] or Itpa [MGP_PahariEiJ_G0025757] | 8631816
HMR_6621 | dUTP + H2O + oxidized thioredoxin <=> thioredoxin + UTP | mitochondria | 1.17.4.1 | (Rrm1 [MGP_PahariEiJ_G0013307] and Rrm2b [MGP_PahariEiJ_G0019756] and Txn2 [MGP_PahariEiJ_G0019973] and Rrm2 [MGP_PahariEiJ_G0029405]) or (Rrm1 [MGP_PahariEiJ_G0013307] and Rrm2b [MGP_PahariEiJ_G0019756] and Txn [MGP_PahariEiJ_G0028386] and Rrm2 [MGP_PahariEiJ_G0029405]) | 6997299, 8483833
RE0456M: Ribonucleoside-Diphosphate Reductase | thioredoxin + UTP <=> dUTP + H2O + oxidized thioredoxin | mitochondria | 1.17.4.1 | - | 6997299, 8483833
HMR_6615 | dADP + dTTP <=> dATP + dTDP | mitochondria | 2.7.4.6 | Nme6 [MGP_PahariEiJ_G0015588] or MGP_PahariEiJ_G0018101 or MGP_PahariEiJ_G0018102 or MGP_PahariEiJ_G0018103 or Nme5 [MGP_PahariEiJ_G0018825] or Nme3 [MGP_PahariEiJ_G0023532] or Nme4 [MGP_PahariEiJ_G0023589] or Nme7 [MGP_PahariEiJ_G0028033] | 3026468
HMR_6612 | dADP + dTDP <=> dATP + dTMP | mitochondria | 2.7.4.9 | Dtymk [MGP_PahariEiJ_G0027699] | 8024690
HMR_4484 | dTMP + H2O => Pi + thymidine | mitochondria | 3.1.3.5, 3.1.3.35 | Nt5e [MGP_PahariEiJ_G0015373] or Acp3 [MGP_PahariEiJ_G0015467] or Nt5m [MGP_PahariEiJ_G0017576] or Nt5c3b [MGP_PahariEiJ_G0018302] or Nt5c [MGP_PahariEiJ_G0018536] or Nt5c3a [MGP_PahariEiJ_G0022175] or Rbak [MGP_PahariEiJ_G0024543] or Nt5c1a [MGP_PahariEiJ_G0028763] or LOC110324394 [MGP_PahariEiJ_G0029368] | 14235544, 15262124, 15990964
DTMPKm: DTMP Kinase in Mitochondria | ATP + dTMP => ADP + dTDP | mitochondria | 2.7.4.12, 2.7.4.13, 2.7.4.9 | Dtymk [MGP_PahariEiJ_G0027699] | 17403938
HMR_6616 | dADP + dTTP <=> dATP + dTDP | nucleus | 2.7.4.6 | Nme6 [MGP_PahariEiJ_G0015588] or MGP_PahariEiJ_G0018101 or MGP_PahariEiJ_G0018102 or MGP_PahariEiJ_G0018103 or Nme5 [MGP_PahariEiJ_G0018825] or Nme3 [MGP_PahariEiJ_G0023532] or Nme4 [MGP_PahariEiJ_G0023589] or Nme7 [MGP_PahariEiJ_G0028033] | 3026468
HMR_6613 | dADP + dTDP <=> dATP + dTMP | nucleus | 2.7.4.9 | Dtymk [MGP_PahariEiJ_G0027699] | 8024690
HMR_3793 | 2-methyl-3-oxopropanoate + alanine <=> D-3-amino-isobutanoate + pyruvate | mitochondria | 2.6.1.40 | Agxt2 [MGP_PahariEiJ_G0016043] | 5773299
HMR_3931 | H+ + NADPH + oxidized thioredoxin => NADP+ + thioredoxin | cytosol | 1.8.1.9 | Txnrd2 [MGP_PahariEiJ_G0016251] or Txnrd3 [MGP_PahariEiJ_G0022378] or MGP_PahariEiJ_G0031418 | 10462449, 11060283, 15110392
HMR_4008 | ADP + UDP <=> ATP + UMP | cytosol | 2.7.4.14, 2.7.4.4 | Cmpk1 [MGP_PahariEiJ_G0028636] | 10462544, 11912132, 132087, 7581800, 8867780
HMR_3970 | H2O + UMP => Pi + uridine | cytosol | 3.1.3.5 | Nt5e [MGP_PahariEiJ_G0015373] or Nt5m [MGP_PahariEiJ_G0017576] or Nt5c3b [MGP_PahariEiJ_G0018302] or Nt5c [MGP_PahariEiJ_G0018536] or Nt5c3a [MGP_PahariEiJ_G0022175] or Nt5c1a [MGP_PahariEiJ_G0028763] or LOC110324394 [MGP_PahariEiJ_G0029368] | -
HMR_3969 | ITP + uridine => H+ + IDP + UMP | cytosol | 2.7.1.48 | Uck1 [MGP_PahariEiJ_G0024883] or Uck2 [MGP_PahariEiJ_G0028059] | -
HMR_4579 | Pi + uridine <=> ribose-1-phosphate + uracil | cytosol | 2.4.2.3 | Upp1 [MGP_PahariEiJ_G0016800] or Upp2 [MGP_PahariEiJ_G0025025] | 8339277
HMR_4343 | PRPP + uracil => PPi + UMP | cytosol | 2.4.2.9 | Uprt [MGP_PahariEiJ_G0031853] | -
HMR_4345 | 5,6-Dihydrouracil + NADP+ <=> H+ + NADPH + uracil | cytosol | 1.3.1.2 | Dpyd [MGP_PahariEiJ_G0027026] | 15450176, 8429016
HMR_7744 | H2O + pseudouridine-5-phosphate <=> ribose-5-phosphate + uracil | cytosol | 4.2.1.70 | Rpusd4 [MGP_PahariEiJ_G0014819] | -
HMR_5299 | ATP + uridine => ADP + H+ + UMP | cytosol | 2.7.1.48 | Uck1 [MGP_PahariEiJ_G0024883] or Uckl1 [MGP_PahariEiJ_G0026260] or Uck2 [MGP_PahariEiJ_G0028059] | 11306702, 9923963
HMR_5352 | dUTP + uridine => dUDP + H+ + UMP | cytosol | 2.7.1.48 | Uck1 [MGP_PahariEiJ_G0024883] or Uckl1 [MGP_PahariEiJ_G0026260] or Uck2 [MGP_PahariEiJ_G0028059] | 11306702, 11494055, 64250, 9923963
HMR_4673 | ADP + dUTP <=> ATP + dUDP | cytosol | 2.7.4.6 | Nme6 [MGP_PahariEiJ_G0015588] or MGP_PahariEiJ_G0018101 or MGP_PahariEiJ_G0018102 or MGP_PahariEiJ_G0018103 or Nme5 [MGP_PahariEiJ_G0018825] or Nme3 [MGP_PahariEiJ_G0023532] or Nme4 [MGP_PahariEiJ_G0023589] or Nme7 [MGP_PahariEiJ_G0028033] | 132087
HMR_4034 | 2 ATP + glutamine + H2O + HCO3- => 2 ADP + carbamoyl-phosphate + glutamate + 2 H+ + Pi | cytosol | 6.3.5.5 | Cad [MGP_PahariEiJ_G0029306] | 2472341, 29209, 8089153
HMR_4050 | H+ + N-carbamoyl-L-aspartate + Pi <=> aspartate + carbamoyl-phosphate | cytosol | 2.1.3.2 | Cad [MGP_PahariEiJ_G0029306] | 13319326, 29209
HMR_4036 | H+ + orotidine-5-phosphate => CO2 + UMP | cytosol | 4.1.1.23 | Umps [MGP_PahariEiJ_G0016397] | 856170, 8631878, 9042911
HMR_4059 | H2O + UDP => H+ + Pi + UMP | endoplasmic reticulum | 3.6.1.5, 3.6.1.6 | Entpd1 [MGP_PahariEiJ_G0014432] or Entpd3 [MGP_PahariEiJ_G0015685] or Cant1 [MGP_PahariEiJ_G0018611] or Entpd8 [MGP_PahariEiJ_G0024705] or Entpd2 [MGP_PahariEiJ_G0024729] or Entpd6 [MGP_PahariEiJ_G0025870] or Entpd5 [MGP_PahariEiJ_G0029700] or MGP_PahariEiJ_G0030481 or MGP_PahariEiJ_G0030482 | 10858452
HMR_4060 | H2O + UDP => H+ + Pi + UMP | extracellular | 3.6.1.5, 3.6.1.6 | Entpd1 [MGP_PahariEiJ_G0014432] or Entpd3 [MGP_PahariEiJ_G0015685] or Cant1 [MGP_PahariEiJ_G0018611] or Entpd8 [MGP_PahariEiJ_G0024705] or Entpd2 [MGP_PahariEiJ_G0024729] or Entpd6 [MGP_PahariEiJ_G0025870] or Entpd5 [MGP_PahariEiJ_G0029700] or MGP_PahariEiJ_G0030481 or MGP_PahariEiJ_G0030482 | 10858452
HMR_4127 | H2O + UDP-glucose => glucose-1-phosphate + 2 H+ + UMP | cytosol | 3.6.1.8, 3.6.1.9, 3.6.1.45 | Enpp1 [MGP_PahariEiJ_G0023811] or Enpp3 [MGP_PahariEiJ_G0023812] or Nudt14 [MGP_PahariEiJ_G0029922] | 11579996, 11946484, 12429023, 12846830, 1315502, 2822037, 2848456, 3001038, 4403504, 7532398, 7860751, 8001561
HMR_4177 | CMP + H2O => cytidine + Pi | cytosol | 3.1.3.5 | Nt5e [MGP_PahariEiJ_G0015373] or Acp3 [MGP_PahariEiJ_G0015467] or Nt5m [MGP_PahariEiJ_G0017576] or Nt5c3b [MGP_PahariEiJ_G0018302] or Nt5c [MGP_PahariEiJ_G0018536] or Nt5c3a [MGP_PahariEiJ_G0022175] or Rbak [MGP_PahariEiJ_G0024543] or Nt5c1a [MGP_PahariEiJ_G0028763] or LOC110324394 [MGP_PahariEiJ_G0029368] | 7479738
HMR_4182 | cytidine + GTP => CMP + GDP + H+ | cytosol | 2.7.1.- | Fn3krp [MGP_PahariEiJ_G0018691] or Fn3k [MGP_PahariEiJ_G0018692] or Fam20b [MGP_PahariEiJ_G0027975] or Fggy [MGP_PahariEiJ_G0028508] or Nol9 [MGP_PahariEiJ_G0029194] | -
HMR_4580 | cytidine + H2O => NH3 + uridine | cytosol | 3.5.4.5 | Aicda [MGP_PahariEiJ_G0022579] or Apobec4 [MGP_PahariEiJ_G0027937] or Cda [MGP_PahariEiJ_G0029021] | 17066440, 17560270, 17640070, 17672864, 18306229
HMR_4676 | cytidine + dUTP => CMP + dUDP + H+ | cytosol | 2.7.1.48 | Uck1 [MGP_PahariEiJ_G0024883] or Uckl1 [MGP_PahariEiJ_G0026260] or Uck2 [MGP_PahariEiJ_G0028059] | 11306702, 9923963
HMR_4179 | CMP + H2O => cytidine + Pi | extracellular | 3.1.3.5 | Nt5e [MGP_PahariEiJ_G0015373] or Acp3 [MGP_PahariEiJ_G0015467] or Nt5m [MGP_PahariEiJ_G0017576] or Nt5c3b [MGP_PahariEiJ_G0018302] or Nt5c [MGP_PahariEiJ_G0018536] or Nt5c3a [MGP_PahariEiJ_G0022175] or Rbak [MGP_PahariEiJ_G0024543] or Nt5c1a [MGP_PahariEiJ_G0028763] or LOC110324394 [MGP_PahariEiJ_G0029368] | 7479738
HMR_4192 | CTP + H2O => CDP + H+ + Pi | extracellular | 3.6.1.5 | Entpd1 [MGP_PahariEiJ_G0014432] or Entpd3 [MGP_PahariEiJ_G0015685] or Entpd8 [MGP_PahariEiJ_G0024705] | 15652174, 16752921, 17095758
HMR_4183 | CDP + H2O => CMP + H+ + Pi | extracellular | 3.6.1.5 | Entpd1 [MGP_PahariEiJ_G0014432] or Entpd3 [MGP_PahariEiJ_G0015685] or Entpd8 [MGP_PahariEiJ_G0024705] | 15652174, 16752921, 17095758
HMR_4210 | H+ + PEP + UDP => pyruvate + UTP | cytosol | 2.7.1.40 | Pkm [MGP_PahariEiJ_G0015173] or Pklr [MGP_PahariEiJ_G0026631] | 1009117, 7154942
HMR_6627 | dTDP + H+ + PEP <=> dTTP + pyruvate | cytosol | 2.7.1.40 | Pkm [MGP_PahariEiJ_G0015173] or Pklr [MGP_PahariEiJ_G0026631] | 8967971, 10585400
HMR_6614 | dADP + dTTP <=> dATP + dTDP | cytosol | 2.7.4.6 | Nme6 [MGP_PahariEiJ_G0015588] or MGP_PahariEiJ_G0018101 or MGP_PahariEiJ_G0018102 or MGP_PahariEiJ_G0018103 or Nme5 [MGP_PahariEiJ_G0018825] or Nme3 [MGP_PahariEiJ_G0023532] or Nme4 [MGP_PahariEiJ_G0023589] or Nme7 [MGP_PahariEiJ_G0028033] | 3026468
HMR_4635 | ADP + dTTP <=> ATP + dTDP | cytosol | 2.7.4.6 | Nme6 [MGP_PahariEiJ_G0015588] or MGP_PahariEiJ_G0018101 or MGP_PahariEiJ_G0018102 or MGP_PahariEiJ_G0018103 or Nme5 [MGP_PahariEiJ_G0018825] or Nme3 [MGP_PahariEiJ_G0023532] or Nme4 [MGP_PahariEiJ_G0023589] or Nme7 [MGP_PahariEiJ_G0028033] | 132087
HMR_4006 | ADP + UTP <=> ATP + UDP | cytosol | 2.7.4.6 | Nme6 [MGP_PahariEiJ_G0015588] or MGP_PahariEiJ_G0018101 or MGP_PahariEiJ_G0018102 or MGP_PahariEiJ_G0018103 or Nme5 [MGP_PahariEiJ_G0018825] or Nme3 [MGP_PahariEiJ_G0023532] or Nme4 [MGP_PahariEiJ_G0023589] or Nme7 [MGP_PahariEiJ_G0028033] | 132087
HMR_4032 | ATP + NH3 + UTP => ADP + CTP + H+ + Pi | cytosol | 6.3.4.2 | Ctps1 [MGP_PahariEiJ_G0028740] or Ctps2 [MGP_PahariEiJ_G0032089] | 10064135, 7695960, 8365402, 932036
HMR_4028 | ADP + CTP <=> ATP + CDP | cytosol | 2.7.4.6 | Nme6 [MGP_PahariEiJ_G0015588] or MGP_PahariEiJ_G0018101 or MGP_PahariEiJ_G0018102 or MGP_PahariEiJ_G0018103 or Nme5 [MGP_PahariEiJ_G0018825] or Nme3 [MGP_PahariEiJ_G0023532] or Nme4 [MGP_PahariEiJ_G0023589] or Nme7 [MGP_PahariEiJ_G0028033] | 132087
HMR_4194 | ATP + glutamine + H2O + UTP => ADP + CTP + glutamate + 2 H+ + Pi | cytosol | 6.3.4.2 | Ctps1 [MGP_PahariEiJ_G0028740] or Ctps2 [MGP_PahariEiJ_G0032089] | 16820675, 932036
HMR_4211 | H2O + UTP => H+ + PPi + UMP | extracellular | 3.6.1.19 | Itpa [MGP_PahariEiJ_G0025757] | 15652174, 16752921, 17095758
HMR_4346 | 5,6-Dihydrouracil + H2O => 3-ureidopropionate + H+ | cytosol | 3.5.2.2 | Dpysl3 [MGP_PahariEiJ_G0018965] or Dpys [MGP_PahariEiJ_G0019769] or Dpysl2 [MGP_PahariEiJ_G0030459] | 2827580
HMR_4470 | H+ + NADH + thymine => dihydrothymine + NAD+ | cytosol | 1.3.1.2 | Dpyd [MGP_PahariEiJ_G0027026] | 1260500, 8615641
HMR_4736 | dihydrothymine + H2O => 3-ureidoisobutyrate + H+ | cytosol | 3.5.2.2 | Dpys [MGP_PahariEiJ_G0019769] | 17065093
HMR_4819 | 3-ureidoisobutyrate + H+ + H2O => CO2 + D-3-amino-isobutanoate + NH3 | cytosol | 3.5.1.6 | Upb1 [MGP_PahariEiJ_G0030856] | 10542323, 3678231
BUP2: Beta-Ureidopropionase (D-3-Amino-Isobutanoate Forming) | 3-ureidoisobutyrate + 2 H+ + H2O => CO2 + D-3-amino-isobutanoate + NH4+ | cytosol | 3.5.1.6 | Upb1 [MGP_PahariEiJ_G0030856] | 11508704, 5773299
HMR_4471 | H+ + NADH + thymine => dihydrothymine + NAD+ | mitochondria | 1.3.1.2 | Dpyd [MGP_PahariEiJ_G0027026] | 1260500, 8615641
HMR_4472 | H+ + NADPH + thymine => dihydrothymine + NADP+ | cytosol | 1.3.1.2 | Dpyd [MGP_PahariEiJ_G0027026] | 15450176
HMR_4577 | orotidine-5-phosphate + PPi <=> orotate + PRPP | cytosol | 2.4.2.10 | Umps [MGP_PahariEiJ_G0016397] | 6338005
HMR_4575 | (S)-dihydroorotate [cytosol] + ubiquinone [mitochondria] <=> orotate [cytosol] + ubiquinol [mitochondria] | several | 1.3.5.2, 1.3.1.14 | Dhodh [MGP_PahariEiJ_G0023144] | 184741, 199900, 216313, 2540819, 3733756, 6186531, 7196415, 8925840, 9179295
HMR_4608 | (S)-dihydroorotate + H2O <=> H+ + N-carbamoyl-L-aspartate | cytosol | 3.5.2.3 | Cad [MGP_PahariEiJ_G0029306] | 2903106, 4831620
HMR_4672 | dCTP + H2O => dUTP + NH3 | cytosol | 3.5.4.13 | - | -
DUTPDP: DUTP Diphosphatase | dUTP + H2O => dUMP + H+ + PPi | cytosol | 3.6.1.-, 3.6.1.23, 3.6.1.9 | - | -
HMR_5415 | dADP + H2O + mitooxidized thioredoxin => ADP + mitothioredoxin | mitochondria | 1.17.4.1 | (Rrm1 [MGP_PahariEiJ_G0013307] and Rrm2b [MGP_PahariEiJ_G0019756] and Txn2 [MGP_PahariEiJ_G0019973] and Rrm2 [MGP_PahariEiJ_G0029405]) or (Rrm1 [MGP_PahariEiJ_G0013307] and Rrm2b [MGP_PahariEiJ_G0019756] and Txn [MGP_PahariEiJ_G0028386] and Rrm2 [MGP_PahariEiJ_G0029405]) | 5553404, 5671058
HMR_5417 | H+ + mitooxidized thioredoxin + NADPH => mitothioredoxin + NADP+ | mitochondria | 1.8.1.9 | Txnrd2 [MGP_PahariEiJ_G0016251] or Txnrd3 [MGP_PahariEiJ_G0022378] or MGP_PahariEiJ_G0031418 | 5553404, 5671058
HMR_6622 | thioredoxin + UTP => dUTP + H2O + oxidized thioredoxin | nucleus | 1.17.4.1 | (Rrm1 [MGP_PahariEiJ_G0013307] and Rrm2b [MGP_PahariEiJ_G0019756] and Txn2 [MGP_PahariEiJ_G0019973] and Rrm2 [MGP_PahariEiJ_G0029405]) or (Rrm1 [MGP_PahariEiJ_G0013307] and Rrm2b [MGP_PahariEiJ_G0019756] and Txn [MGP_PahariEiJ_G0028386] and Rrm2 [MGP_PahariEiJ_G0029405]) | 6997299, 8483833
HMR_6624 | deoxyuridine + dGTP => dGDP + dUMP + H+ | mitochondria | 2.7.1.21 | Tk2 [MGP_PahariEiJ_G0023037] | 11812127
HMR_5416 | dGDP + H2O + mitooxidized thioredoxin => GDP + mitothioredoxin | mitochondria | 1.17.4.1 | (Rrm1 [MGP_PahariEiJ_G0013307] and Rrm2b [MGP_PahariEiJ_G0019756] and Txn2 [MGP_PahariEiJ_G0019973] and Rrm2 [MGP_PahariEiJ_G0029405]) or (Rrm1 [MGP_PahariEiJ_G0013307] and Rrm2b [MGP_PahariEiJ_G0019756] and Txn [MGP_PahariEiJ_G0028386] and Rrm2 [MGP_PahariEiJ_G0029405]) | 5553404, 5671058
HMR_8072 | 2-deoxy-D-ribose-1-phosphate + H2O => deoxyribose + Pi | cytosol | - | - | -
HMR_8637 | cytosine + H2O => NH3 + uracil | cytosol | - | - | -
r0410: 2-Deoxyguanosine 5-Triphosphate Pyrophosphohydrolase | H2O + dGTP <=> H+ + PPi + dGMP | extracellular | 3.6.1.19 | Itpa [MGP_PahariEiJ_G0025757] | 15652174, 16752921, 17095758
r0497: DTTP Nucleotidohydrolase | H2O + dTTP <=> H+ + Pi + dTDP | extracellular | 3.6.1.39 | Entpd1 [MGP_PahariEiJ_G0014432] or Entpd3 [MGP_PahariEiJ_G0015685] or Entpd8 [MGP_PahariEiJ_G0024705] | 1320895, 6097526, 6297538
r0494: DTDP Diphosphohydrolase | H2O + dTDP <=> H+ + Pi + dTMP | extracellular | 3.6.1.5 | Entpd1 [MGP_PahariEiJ_G0014432] or Entpd3 [MGP_PahariEiJ_G0015685] or Entpd8 [MGP_PahariEiJ_G0024705] | 15652174, 16752921, 17095758